Organism: Rhodococcus gordoniae. Proteins placed by automatic annotation (unreviewed entries).

Member: glutathione gamma-glutamate hydrolase (EC 3.4.19.13); gamma-glutamyltransferase (EC 2.3.2.2). Genes: ggt (NCTC13296_01845, A0A379LYP7)
  glutathione + H2O = L-cysteinylglycine + L-glutamate [RHEA:28807]
  an N-terminal (5-L-glutamyl)-[peptide] + an alpha-amino acid = 5-L-glutamyl amino acid + an N-terminal L-alpha-aminoacyl-[peptide] [RHEA:23904]
  an S-substituted glutathione + H2O = an S-substituted L-cysteinylglycine + L-glutamate [RHEA:59468]

Pathway: glutathione metabolism (sulfur metabolism) in Rhodococcus gordoniae.
